AMP biosynthesis via salvage pathway in Mycolicibacterium alvei

Class: Purine metabolism. Proteins placed by automatic annotation (unreviewed entries).

Sub-pathway: AMP from ADP
Step 1 of 1: adenylate kinase (EC 2.7.4.3). Genes: adk (MALV_23880, A0A6N4UTT1)
  AMP + ATP = 2 ADP [RHEA:12973]

Sub-pathway: AMP from adenine
Step 1 of 1: adenine phosphoribosyltransferase (EC 2.4.2.7). Genes: apt (MALV_11600, A0A6N4UQ23)
  AMP + diphosphate = 5-phospho-alpha-D-ribose 1-diphosphate + adenine [RHEA:16609]
